Organism: Glycine max
Source: MapMan bin assignment (MapMan store resource 533)

Component MAG2 (5):
glyma.15g200500, LOC100793116, LOC100800131, LOC100817178, LOC100818068

Component MIP1 (2):
- LOC100810708 (centromere/kinetochore protein zw10 homolog)
- LOC100802645 (centromere/kinetochore protein zw10 homolog)

Component MIP2 (2):
- LOC100805223 (MAG2-interacting protein 2)
- LOC100818814 (MAG2-interacting protein 2)

Component MIP3 (2):
- LOC100804041 (sec1 family domain-containing protein MIP3)
- LOC100808775 (sec1 family domain-containing protein MIP3)

MapMan bin: Vesicle trafficking > retrograde trafficking > vesicle tethering > DSL1 tethering complex
Identifier: 22.2.3.2
Parent bin: Vesicle trafficking > retrograde trafficking > vesicle tethering
Child terms with annotated genes: Vesicle trafficking > retrograde trafficking > vesicle tethering > DSL1 tethering complex > component MAG2 (5); Vesicle trafficking > retrograde trafficking > vesicle tethering > DSL1 tethering complex > component MIP1 (2); Vesicle trafficking > retrograde trafficking > vesicle tethering > DSL1 tethering complex > component MIP2 (2); Vesicle trafficking > retrograde trafficking > vesicle tethering > DSL1 tethering complex > component MIP3 (2)
